Adenosylcobalamin biosynthesis in Chryseolinea soli

Class: Cofactor biosynthesis. Proteins placed by automatic annotation (unreviewed entries).

Sub-pathway: adenosylcobalamin from cob(II)yrinate a,c-diamide
Step 2 of 7: corrinoid adenosyltransferase (EC 2.5.1.17). Genes: D4L85_04475 (A0A385SLI0)
  2 cob(II)alamin + reduced [electron-transfer flavoprotein] + 2 ATP = 2 adenosylcob(III)alamin + 2 triphosphate + oxidized [electron-transfer flavoprotein] + 3 H(+) [RHEA:28671]
  2 cob(II)yrinate a,c diamide + reduced [electron-transfer flavoprotein] + 2 ATP = 2 adenosylcob(III)yrinate a,c-diamide + 2 triphosphate + oxidized [electron-transfer flavoprotein] + 3 H(+) [RHEA:11528]
